Other Amino Acid Metabolism in Actinomadura flavalba DSM 45200
Subsystem of EMBL GEMs Actinomadura flavalba DSM 45200, a genome-scale metabolic model of Actinomadura flavalba DSM 45200. It holds 3 reactions and 3 genes.
The model file names no subsystems; reactions are grouped by the subsystem or pathway that their identifiers have in BiGG, VMH, KEGG or MetaCyc, so a group may be only a fragment of its pathway.

1. Amidase, EC 3.5.1.4
   H2O + Acetamide -> Acetate + Ammonium  (cytosol)
   Genes: WP_033424296.1

2. Choline dehydrogenase, EC 1.1.1.1
   Choline + Nicotinamide adenine dinucleotide -> Betaine aldehyde + H+ + Nicotinamide adenine dinucleotide - reduced  (cytosol)
   Genes: WP_018653275.1 or WP_018657694.1

3. NH4OH dissociation
   H+ + Ammonium hydroxide <-> H2O + Ammonium  (cytosol)

Genes: WP_033424296.1, WP_018653275.1, WP_018657694.1